One subsystem of EMBL GEMs Patulibacter medicamentivorans I11, a genome-scale metabolic model of Patulibacter medicamentivorans I11: 3 reactions and 3 genes.
The model file names no subsystems; reactions are grouped by the subsystem or pathway that their identifiers have in BiGG, VMH, KEGG or MetaCyc, so a group may be only a fragment of its pathway.

1. Acyl Carrier Protein Synthase, EC 3.6.1.-
   CoA + H2O -> 2 H+ + Pantetheine 4'-phosphate + Adenosine 3',5'-bisphosphate  (cytosol)
   Genes: WP_007576930.1

2. 2C-methyl-D-erythritol 2,4 cyclodiphosphate dehydratase
   2-C-methyl-D-erythritol 2,4-cyclodiphosphate + H+ + Ferredoxin (reduced form 4:2) -> 1-hydroxy-2-methyl-2-(E)-butenyl 4-diphosphate + H2O + Ferredoxin (oxidized form 4:2)  (cytosol)
   Genes: WP_007578895.1

3. Phosphopantothenate-cysteine ligase, EC 6.3.2.5
   D-4'-Phosphopantothenate + CTP + L-Cysteine -> N-((R)-4-Phosphopantothenoyl)-L-cysteine + CDP + H+ + Phosphate  (cytosol)
   Genes: WP_007578076.1

Subsystem: Vitamins and Cofactor Biosynthesis